Organism: Selaginella moellendorffii
Source: MapMan bin assignment (PLAZA 5.0)

Genes assigned to this bin (1):
- SMO351G0200

MapMan bin: RNA processing > pre-mRNA splicing > U2-type-intron-specific major spliceosome > U2 small nuclear ribonucleoprotein particle (snRNP) > pre-mRNA splicing factor (SFPS/DRT111)
Identifier: 16.2.1.2.8
Parent bin: RNA processing > pre-mRNA splicing > U2-type-intron-specific major spliceosome > U2 small nuclear ribonucleoprotein particle (snRNP)
